# Cell cycle organisation > cytokinesis > cell-plate formation > cell-plate-SNARE assembly protein (SEC11/KEULE)

Organism: Durio zibethinus
Source: MapMan bin assignment (PLAZA 5.0)

Genes assigned to this bin (4):
- Duzib068G0441
- Duzib084G0293
- Duzib133G0723
- Duzib205G0857

Identifier: 13.4.2.4
Parent bin: Cell cycle organisation > cytokinesis > cell-plate formation
